MapMan bin: Chromatin organisation > nucleosome remodeling > ISWI chromatin remodeling complexes > ISWI-CDM complex > component DDP
Species: Fragaria vesca
Database: MapMan bin assignment (PLAZA 5.0)
Identifier: 12.4.2.2.1
Parent bin: Chromatin organisation > nucleosome remodeling > ISWI chromatin remodeling complexes > ISWI-CDM complex

Genes assigned to this bin (2):
- FvH4_3g28290
- FvH4_3g30100
